Organism: Paramicrobacterium humi. Proteins placed by automatic annotation (unreviewed entries).

Sub-pathway: N(2)-acetyl-L-ornithine from L-glutamate
Step 1 of 4: amino-acid N-acetyltransferase (EC 2.3.1.1); glutamate N-acetyltransferase (EC 2.3.1.35). Genes: argJ (SAMN04489806_2628, A0A1H4PVB7)
  L-glutamate + acetyl-CoA = N-acetyl-L-glutamate + CoA + H(+) [RHEA:24292]
  N(2)-acetyl-L-ornithine + L-glutamate = N-acetyl-L-glutamate + L-ornithine [RHEA:15349]
Step 2 of 4: acetylglutamate kinase (EC 2.7.2.8). Genes: argB (SAMN04489806_2629, A0A1H4PVM7)
  N-acetyl-L-glutamate + ATP = N-acetyl-L-glutamyl 5-phosphate + ADP [RHEA:14629]
Step 3 of 4: N-acetyl-gamma-glutamyl-phosphate reductase (EC 1.2.1.38). Genes: argC (SAMN04489806_2627, A0A1H4PVP9)
  N-acetyl-L-glutamate 5-semialdehyde + phosphate + NADP(+) = N-acetyl-L-glutamyl 5-phosphate + NADPH + H(+) [RHEA:21588]

Sub-pathway: carbamoyl phosphate from bicarbonate
Step 1 of 1: carbamoyl-phosphate synthase (glutamine-hydrolyzing) (EC 6.3.5.5). Genes: carA (SAMN04489806_2909, A0A1H4QSX0)
  hydrogencarbonate + L-glutamine + 2 ATP + H2O = carbamoyl phosphate + L-glutamate + 2 ADP + phosphate + 2 H(+) [RHEA:18633]
  L-glutamine + H2O = L-glutamate + NH4(+) [RHEA:15889]
Step 1 of 1: carbamoyl-phosphate synthase (glutamine-hydrolyzing) (EC 6.3.5.5); carbamoyl-phosphate synthase (ammonia) (EC 6.3.4.16). Genes: carB (SAMN04489806_2910, A0A1H4QT23)
  hydrogencarbonate + L-glutamine + 2 ATP + H2O = carbamoyl phosphate + L-glutamate + 2 ADP + phosphate + 2 H(+) [RHEA:18633]
  hydrogencarbonate + NH4(+) + 2 ATP = carbamoyl phosphate + 2 ADP + phosphate + 2 H(+) [RHEA:18029]

Sub-pathway: L-arginine from L-ornithine and carbamoyl phosphate
Step 2 of 3: argininosuccinate synthase (EC 6.3.4.5). Genes: argG (SAMN04489806_1805, A0A1H4MB55)
  L-citrulline + L-aspartate + ATP = 2-(N(omega)-L-arginino)succinate + AMP + diphosphate + H(+) [RHEA:10932]
Step 3 of 3: argininosuccinate lyase (EC 4.3.2.1). Genes: argH (SAMN04489806_2632, A0A1H4PVY4)
  2-(N(omega)-L-arginino)succinate = fumarate + L-arginine [RHEA:24020]

Pathway: L-arginine biosynthesis (amino-acid biosynthesis) in Paramicrobacterium humi.
